L-tryptophan biosynthesis in Paenibacillus algorifonticola

Class: Amino-acid biosynthesis. Proteins placed by automatic annotation (unreviewed entries).

Sub-pathway: L-tryptophan from chorismate
Step 1 of 5: anthranilate synthase (EC 4.1.3.27). Genes: trpE (SAMN04487969_10953, A0A1I2EEA3)
  chorismate + L-glutamine = anthranilate + pyruvate + L-glutamate + H(+) [RHEA:21732]
Step 2 of 5: anthranilate phosphoribosyltransferase (EC 2.4.2.18). Genes: trpD (SAMN04487969_10952, A0A1I2EFY2)
  N-(5-phospho-beta-D-ribosyl)anthranilate + diphosphate = 5-phospho-alpha-D-ribose 1-diphosphate + anthranilate [RHEA:11768]
Step 3 of 5: phosphoribosylanthranilate isomerase (EC 5.3.1.24). Genes: trpF (SAMN04487969_10950, A0A1I2EEH8)
  N-(5-phospho-beta-D-ribosyl)anthranilate = 1-(2-carboxyphenylamino)-1-deoxy-D-ribulose 5-phosphate [RHEA:21540]
Step 4 of 5: indole-3-glycerol-phosphate synthase (EC 4.1.1.48). Genes: trpC (SAMN04487969_10951, A0A1I2EE72)
  1-(2-carboxyphenylamino)-1-deoxy-D-ribulose 5-phosphate + H(+) = (1S,2R)-1-C-(indol-3-yl)glycerol 3-phosphate + CO2 + H2O [RHEA:23476]
Step 5 of 5: tryptophan synthase (EC 4.2.1.20). Genes: trpA (SAMN04487969_10948, A0A1I2EDR7), trpB (SAMN04487969_10949, A0A1I2EEN1)
  (1S,2R)-1-C-(indol-3-yl)glycerol 3-phosphate + L-serine = D-glyceraldehyde 3-phosphate + L-tryptophan + H2O [RHEA:10532]
